D-glycero-D-manno-heptose 7-phosphate biosynthesis in Solidesulfovibrio aerotolerans

Class: Carbohydrate biosynthesis. Proteins placed by automatic annotation (unreviewed entries).

Sub-pathway: D-glycero-alpha-D-manno-heptose 7-phosphate and D-glycero-beta-D-manno-heptose 7-phosphate from sedoheptulose 7-phosphate
Step 1 of 1: D-sedoheptulose-7-phosphate isomerase (EC 5.3.1.28). Genes: gmhA (GTA51_10965, A0A7C9ILJ0)
  2 D-sedoheptulose 7-phosphate = D-glycero-alpha-D-manno-heptose 7-phosphate + D-glycero-beta-D-manno-heptose 7-phosphate [RHEA:27489]
